Lipid metabolism > fatty acid metabolism > fatty acid degradation > core beta-oxidation > acyl CoA oxidase (ACX)
Glycine max, MapMan bin assignment (MapMan store resource 533)

Identifier: 5.1.9.2.1
Parent bin: Lipid metabolism > fatty acid metabolism > fatty acid degradation > core beta-oxidation

Genes assigned to this bin (6):
- LOC100777033 (acyl-coenzyme A oxidase 4, peroxisomal)
- LOC100790627 (acyl-coenzyme A oxidase 3, peroxisomal)
- LOC100125585 (acyl-CoA oxidase)
- glyma.07g151500
- LOC100780811 (acyl-coenzyme A oxidase 3, peroxisomal)
- LOC100799226 (acyl-coenzyme A oxidase 2, peroxisomal)
